L-glutamate degradation IV

Organism: Beta vulgaris subsp. vulgaris
Source: SugarbeetCyc enzyme list, placed on PMN pathways by enzyme name (computationally predicted pathway/genome database)

Identifier: PWY-4321
Synonyms: GABA shunt; 4-aminobutyrate shunt; γ-aminobutyrate shunt
Pathway class: L-glutamate Degradation
Evidence in the reference record: computational

Summary (from the reference record of this pathway):
4-aminobutanoate (GABA) is the major inhibitory neurotransmitter in the mammalian brain. Recent findings suggest that GABA has a role as a signal molecule in plants as well [PMID 15003233]. In both animals and plants GABA is produced by the cytosolic enzyme glutamate decarboxylase. GABA is degraded to succinate by the enzymes γ-aminobutyrate transaminase and NAD-dependent succinate semialdehyde dehydrogenase. The transamination of (GABA) with 2-oxoglutarate to form succinate semialdehyde was first discovered in mammalian brain [PMID 13044808]. The action of these three enzymes combined defines a short pathway known as the GABA shunt, since it channels glutamate into the the TCA cycle I (prokaryotic) bypassing two steps of that cycle. This eukaryotic pathway starts at the cytosol, where GABA is formed from glutamate. GABA then enters the mytochondrion, where the other two enzymes operate [PMID 15003233]. An alternative route of converting succinic semialdehyde is via the cytosolic enzyme γ-hydroxybutyrate dehydrogenase. The role of the alternative product 4-hydroxybutyrate in plants is unclear. While mammals only have 2-oxoglutarate-dependent GABA-transaminase (see GABA shunt), both 2-oxoglutarate-dependent and pyruvate-dependent GABA-transaminase activities have been detected in crude plant extracts. The physiological roles and significance of this pathway include: 1) Assimilates carbons from glutamate to succinate which then enters the TCA cycle and thus functions as part of the mechanism plants use to maintain the carbon-nitrogen balance; 2) Protects plants from oxidative stress by providing the mitochondrial respiratory chain with NADH and succinate, generated in the succinic semialdehyde dehydrogenase reaction; 3) Glutamate decarboxylase (GAD) is activated by acidic pH, and that the reaction catalyzed by GAD removes protons suggesting the pathway may also regulate the cytosolic pH balance; 4) The intermediate metabolite γ-aminobutyrate (GABA) is speculated to function as a nitrogen storage form, a deterrent of plant pathogen, an osmo-regulator, and a plant signal molecule involved in pollen tube growth. For a comprehensive review see [PMID 15003233].

Reaction steps:
1. L-glutamate + H+ => 4-aminobutanoate + CO2 (EC 4.1.1.15; GLUTDECARBOX-RXN)
   enzyme: glutamate decarboxylase A, encoded by BV8_188810_SZIC, BV9_214920_CYAF, BV1_023250_TMSM, BV6_131740_CPOD, BV6_131770_AHIQ, BV6_131780_UXZH
2. 4-aminobutanoate + 2-oxoglutarate => succinate semialdehyde + L-glutamate (EC 2.6.1.19; GABATRANSAM-RXN)
   enzyme: 4-aminobutyrate aminotransferase, encoded by BV6_132200_RGKP
3. H+ + NADPH + succinate semialdehyde => NADP+ + 4-hydroxybutanoate (EC 1.1.1; RXN-11002)
   enzyme: succinate semialdehyde reductase (NADPH), encoded by BV4_084140_RADA, BV5_119210_YGGC
4. 4-aminobutanoate + pyruvate => succinate semialdehyde + L-alanine (EC 2.6.1.96; RXN-6902)
   enzyme: gamma aminobutyrate transaminase, encoded by BV6_132200_RGKP
   follows step 1
5. succinate semialdehyde + H2O + NAD+ => succinate + NADH + 2 H+ (EC 1.2.1.24; SUCCINATE-SEMIALDEHYDE-DEHYDROGENASE-RXN)
   enzyme: succinate semialdehyde dehydrogenase (NAD+), encoded by BV2_047750_KTXE
   follows step 2

Genes (10): BV8_188810_SZIC, BV9_214920_CYAF, BV1_023250_TMSM, BV6_131740_CPOD, BV6_131770_AHIQ, BV6_131780_UXZH, BV6_132200_RGKP, BV4_084140_RADA, BV5_119210_YGGC, BV2_047750_KTXE
